A KEGG organism pathway
Organism: Bifidobacterium lemurum (Prokaryotes > Bacteria > Actinomycetota > Bifidobacterium)
Projected from a reference pathway through KEGG orthologs, so not all of it need apply to this organism.

## Interactions and regulation (reference wiring, genes placed by orthology)
  Orthophosphate is linked to the complex of BL8807_06025 [pstB] + pstA + pstC + pstS (relation type not given).
  L-Glutamine is linked to the complex of glnQ + glnP + glnH (relation type not given).
  Alkanesulfonate is linked to the complex of BL8807_08240 [ssuB] + BL8807_08250 [ssuC] + BL8807_08245 [ssuA] (relation type not given).
  Fe3+ is linked to the complex of BL8807_07165 [afuC] + BL8807_07160 [afuB] (relation type not given).
  L-Glutamate is linked to the complex of BL8807_07740 [gluA] + BL8807_07755 [gluD] + BL8807_07750 [gluC] + BL8807_07745 [gluB] (relation type not given).
  Lipoprotein is linked to BL8807_07925 [lolD]/BL8807_09690 [lolD] (relation type not given).
  Maltose/Maltodextrin is linked to ugpC (relation type not given).
  Betaine/Choline/L-Proline is linked to the complex of BL8807_10635 [opuA]/BL8807_01395 [opuA] + BL8807_10625 [opuBD]/BL8807_10630 [opuBD] + BL8807_01390 [opuC]/BL8807_10620 [opuC] (relation type not given).
  Galactose oligosaccharide/Cyclomaltodextrin/Maltodextrin is linked to the complex of ugpC + BL8807_03535 [ganQ] + BL8807_03530 [ganP] (relation type not given).
  L-Valine/L-Leucine/L-Isoleucine is linked to the complex of BL8807_03400 [livG] + BL8807_03405 [livH] + BL8807_03410 [livK] (relation type not given).
  Melibiose/Raffinose/Isomaltotriose is linked to the complex of ugpC + BL8807_06065 [msmG] group (BL8807_06065 [msmG], BL8807_01515 [msmG], BL8807_03250 [msmG], BL8807_03445 [msmG], BL8807_03665 [msmG], BL8807_03695 [msmG]) + BL8807_06060 [msmF] group (BL8807_06060 [msmF], BL8807_01520 [msmF], BL8807_03255 [msmF], BL8807_03450 [msmF], BL8807_03670 [msmF], BL8807_03700 [msmF]) + BL8807_06075 [msmE] group (BL8807_06075 [msmE], BL8807_01525 [msmE], BL8807_03260 [msmE], BL8807_03455 [msmE], BL8807_03675 [msmE], BL8807_03705 [msmE]) (relation type not given).
  Mannitol/D-Sorbitol is linked to ugpC (relation type not given).
  D-Methionine is linked to the complex of BL8807_10975 [metN]/BL8807_00700 [metN] + BL8807_10970 [metI]/BL8807_00695 [metI] + BL8807_10980 [metQ]/BL8807_00705 [metQ] (relation type not given).
  Sucrose/Maltose/alpha,alpha-Trehalose is linked to ugpC (relation type not given).
  Aldotetraouronic acid is linked to the complex of BL8807_02465 [lplC]/BL8807_03230 [lplC]/BL8807_03010 [lplC] + BL8807_02470 [lplB]/BL8807_03015 [lplB]/BL8807_03235 [lplB] + BL8807_02475 [lplA]/BL8807_03020 [lplA]/BL8807_03225 [lplA] (relation type not given).
  Oligopeptide is linked to the complex of BL8807_11750 [oppF] + BL8807_11755 [oppC] + BL8807_11760 [oppB] + BL8807_11765 [oppA] (relation type not given).
  Cellobiose is linked to ugpC (relation type not given).
  alpha-1,5-L-Arabinobiose/alpha-1,5-L-Arabinotriose/alpha-1,5-L-Arabinotetraose is linked to ugpC (relation type not given).
  Chitobiose is linked to the complex of BL8807_00180 [dasC] + BL8807_00185 [dasB] + BL8807_00190 [dasA] + ugpC (relation type not given).
  D-Glucose/D-Mannose is linked to ugpC (relation type not given).
  AI-2/D-Ribose/D-Xylose is linked to the complex of BL8807_01145 [rbsA] + BL8807_01140 [rbsC] + BL8807_01150 [rbsB] (relation type not given).
  Biotin is linked to the complex of BL8807_07820 [bioM] + BL8807_02565 [bioY] (relation type not given).
  Biotin is linked to the complex of BL8807_10560 [ecfT]/BL8807_05340 [ecfT] + BL8807_05345 [ecfA1] + BL8807_02565 [bioY] + BL8807_05350 [ecfA2] (relation type not given).

## Genes
  BL8807_08245: NrtA/SsuA/CpmA family ABC transporter substrate-binding protein [K15553]
  BL8807_08250: ABC transporter permease [K15554]
  BL8807_08240: ABC transporter ATP-binding protein [K15555; EC 7.6.2.14]
  BL8807_07160: extracellular solute-binding protein [K02011]
  BL8807_07165: ABC transporter ATP-binding protein [K02010; EC 7.2.2.7]
  BL8807_01390: ABC transporter permease/substrate-binding protein [K05845]
  BL8807_10620: ABC transporter substrate-binding protein [K05845]
  BL8807_10625: ABC transporter permease [K05846]
  BL8807_10630: ABC transporter permease subunit [K05846]
  BL8807_10635: ATP-binding cassette domain-containing protein [K05847; EC 7.6.2.9]
  BL8807_01395: ABC transporter ATP-binding protein [K05847; EC 7.6.2.9]
  ugpC (BL8807_03800): sn-glycerol-3-phosphate ABC transporter ATP-binding protein UgpC [K10112; EC 7.5.2.-]
  BL8807_03530: sugar ABC transporter permease [K15771]
  BL8807_03535: ABC transporter permease subunit [K15772]
  BL8807_06075: carbohydrate ABC transporter substrate-binding protein [K10117]
  BL8807_01525: extracellular solute-binding protein [K10117]
  BL8807_03260: extracellular solute-binding protein [K10117]
  BL8807_03455: extracellular solute-binding protein [K10117]
  BL8807_03675: extracellular solute-binding protein [K10117]
  BL8807_03705: extracellular solute-binding protein [K10117]
  BL8807_06060: sugar ABC transporter permease [K10118]
  BL8807_01520: sugar ABC transporter permease [K10118]
  BL8807_03255: sugar ABC transporter permease [K10118]
  BL8807_03450: sugar ABC transporter permease [K10118]
  BL8807_03670: sugar ABC transporter permease [K10118]
  BL8807_03700: sugar ABC transporter permease [K10118]
  BL8807_06065: carbohydrate ABC transporter permease [K10119]
  BL8807_01515: carbohydrate ABC transporter permease [K10119]
  BL8807_03250: carbohydrate ABC transporter permease [K10119]
  BL8807_03445: carbohydrate ABC transporter permease [K10119]
  BL8807_03665: carbohydrate ABC transporter permease [K10119]
  BL8807_03695: carbohydrate ABC transporter permease [K10119]
  BL8807_02475: extracellular solute-binding protein [K17318]
  BL8807_03020: extracellular solute-binding protein [K17318]
  BL8807_03225: extracellular solute-binding protein [K17318]
  BL8807_02470: sugar ABC transporter permease [K17319]
  BL8807_03015: sugar ABC transporter permease [K17319]
  BL8807_03235: sugar ABC transporter permease [K17319]
  BL8807_02465: carbohydrate ABC transporter permease [K17320]
  BL8807_03230: carbohydrate ABC transporter permease [K17320]
  BL8807_03010: carbohydrate ABC transporter permease [K17320]
  BL8807_00190: extracellular solute-binding protein [K17329]
  BL8807_00185: sugar ABC transporter permease [K17330]
  BL8807_00180: carbohydrate ABC transporter permease [K17331]
  BL8807_01430: sugar-binding protein [K10546]
  BL8807_01420: sugar ABC transporter permease [K10547]
  BL8807_01425: sugar ABC transporter ATP-binding protein [K10548; EC 7.5.2.-]
  BL8807_01150: sugar ABC transporter substrate-binding protein [K10439]
  BL8807_01140: ABC transporter permease [K10440]
  BL8807_01145: sugar ABC transporter ATP-binding protein [K10441; EC 7.5.2.7]
  pstS (BL8807_06010): phosphate ABC transporter substrate-binding protein PstS [K02040]
  pstC (BL8807_06015): phosphate ABC transporter permease subunit PstC [K02037]
  pstA (BL8807_06020): phosphate ABC transporter permease PstA [K02038]
  BL8807_06025: phosphate ABC transporter ATP-binding protein [K02036; EC 7.3.2.1]
  glnH (BL8807_03810): glutamine ABC transporter substrate-binding protein GlnH [K10036]
  glnP (BL8807_03815): glutamine ABC transporter permease GlnP [K10037]
  glnQ (BL8807_03820): glutamine ABC transporter ATP-binding protein GlnQ [K10038; EC 7.4.2.1]
  BL8807_07745: glutamate ABC transporter substrate-binding protein [K10005]
  BL8807_07750: ABC transporter permease subunit [K10006]
  BL8807_07755: amino acid ABC transporter permease [K10007]
  BL8807_07740: amino acid ABC transporter ATP-binding protein [K10008; EC 7.4.2.1]
  BL8807_03410: ABC transporter substrate-binding protein [K01999]
  BL8807_03405: ABC transporter permease [K01997]
  BL8807_03400: ATP-binding cassette domain-containing protein [K01995]
  BL8807_10980: ABC transporter substrate-binding protein [K02073]
  BL8807_00705: metal ABC transporter substrate-binding protein [K02073]
  BL8807_10970: ABC transporter permease [K02072]
  BL8807_00695: ABC transporter permease [K02072]
  BL8807_10975: methionine ABC transporter ATP-binding protein [K02071]
  BL8807_00700: ATP-binding cassette domain-containing protein [K02071]
  BL8807_11765: ABC transporter substrate-binding protein [K15580]
  BL8807_11760: ABC transporter permease [K15581]
  BL8807_11755: ABC transporter permease [K15582]
  BL8807_11750: ABC transporter ATP-binding protein [K10823]
  BL8807_02565: biotin transporter BioY [K03523]
  BL8807_07820: ATP-binding cassette domain-containing protein [K16784; EC 7.6.2.-]
  BL8807_10560: energy-coupling factor transporter transmembrane protein EcfT [K16785]
  BL8807_05340: energy-coupling factor transporter transmembrane protein EcfT [K16785]
  BL8807_05345: ATP-binding cassette domain-containing protein [K16786; EC 7.-.-.-]
  BL8807_05350: ABC transporter ATP-binding protein [K16787; EC 7.-.-.-]
  BL8807_07925: ATP-binding cassette domain-containing protein [K09810; EC 7.6.2.-]
  BL8807_09690: ATP-binding cassette domain-containing protein [K09810; EC 7.6.2.-]
  BL8807_06885: ABC transporter permease [K09811]
  ftsE (BL8807_06880): cell division ATP-binding protein FtsE [K09812]
  BL8807_02360: ABC transporter ATP-binding protein [K18889]
  BL8807_02355: ABC transporter ATP-binding protein [K18890]
  BL8807_00845: ABC transporter ATP-binding protein [K18887]
  BL8807_04095: ABC transporter ATP-binding protein [K18887]
  BL8807_04760: ABC transporter ATP-binding protein [K18887]
  BL8807_00840: ABC transporter ATP-binding protein [K18888]
  BL8807_04100: ABC transporter ATP-binding protein [K18888]
  BL8807_04765: ABC transporter ATP-binding protein [K18888]
  BL8807_02135: ATP-binding cassette domain-containing protein [K16014]

The pathway described above: ABC transporters - Bifidobacterium lemurum
KEGG pathway blem02010
Class: Environmental Information Processing > Membrane transport

The ATP-binding cassette (ABC) transporters form one of the largest known protein families, and are widespread in bacteria, archaea, and eukaryotes. They couple ATP hydrolysis to active transport of a wide variety of substrates such as ions, sugars, lipids, sterols, peptides, proteins, and drugs. The structure of a prokaryotic ABC transporter usually consists of three components; typically two integral membrane proteins each having six transmembrane segments, two peripheral proteins that bind and hydrolyze ATP, and a periplasmic (or lipoprotein) substrate-binding protein. Many of the genes for the three components form operons as in fact observed in many bacterial and archaeal genomes. On the other hand, in a typical eukaryotic ABC transporter, the membrane spanning protein and the ATP-binding protein are fused, forming a multi-domain protein with the membrane-spanning domain (MSD) and the nucleotide-binding domain (NBD).
